Organism: Alteromonas confluentis. Proteins placed by automatic annotation (unreviewed entries).

Member: thymidylate synthase (EC 2.1.1.45). Genes: thyA (BFC18_11860, A0A1E7ZB08)
  dUMP + (6R)-5,10-methylene-5,6,7,8-tetrahydrofolate = 7,8-dihydrofolate + dTMP [RHEA:12104]

Pathway: dTTP biosynthesis (pyrimidine metabolism) in Alteromonas confluentis.
